Thiamine diphosphate biosynthesis in Duncaniella freteri

Class: Cofactor biosynthesis. Proteins placed by automatic annotation (unreviewed entries).

Sub-pathway: thiamine phosphate from 4-amino-2-methyl-5-diphosphomethylpyrimidine and 4-methyl-5-(2-phosphoethyl)-thiazole
Step 1 of 1: thiamine phosphate synthase (EC 2.5.1.3). Genes: thiE (EZ315_11805, A0A4Z0V1D3)
  2-(2-carboxy-4-methylthiazol-5-yl)ethyl phosphate + 4-amino-2-methyl-5-(diphosphooxymethyl)pyrimidine + 2 H(+) = thiamine phosphate + CO2 + diphosphate [RHEA:47848]
  4-methyl-5-(2-phosphooxyethyl)-thiazole + 4-amino-2-methyl-5-(diphosphooxymethyl)pyrimidine + H(+) = thiamine phosphate + diphosphate [RHEA:22328]
  2-[(2R,5Z)-2-carboxy-4-methylthiazol-5(2H)-ylidene]ethyl phosphate + 4-amino-2-methyl-5-(diphosphooxymethyl)pyrimidine + 2 H(+) = thiamine phosphate + CO2 + diphosphate [RHEA:47844]

Sub-pathway: thiamine diphosphate from thiamine phosphate
Step 1 of 1: thiamine-phosphate kinase (EC 2.7.4.16). Genes: thiL (EZ315_00870, A0A4Z0V7J8)
  thiamine phosphate + ATP = thiamine diphosphate + ADP [RHEA:15913]

Not placed at a step:
Member: phosphomethylpyrimidine synthase (EC 4.1.99.17). Genes: thiC (EZ315_11795, A0A4Z0V5A4)
  5-amino-1-(5-phospho-beta-D-ribosyl)imidazole + S-adenosyl-L-methionine = 4-amino-2-methyl-5-(phosphooxymethyl)pyrimidine + CO + 5'-deoxyadenosine + formate + L-methionine + 3 H(+) [RHEA:24840]
Member: thiazole synthase (EC 2.8.1.10). Genes: thiG (EZ315_11800, A0A4Z0V1Y5)
  [ThiS sulfur-carrier protein]-C-terminal-Gly-aminoethanethioate + 2-iminoacetate + 1-deoxy-D-xylulose 5-phosphate = [ThiS sulfur-carrier protein]-C-terminal Gly-Gly + 2-[(2R,5Z)-2-carboxy-4-methylthiazol-5(2H)-ylidene]ethyl phosphate + 2 H2O + H(+) [RHEA:26297]
